# DNA damage response > nucleotide excision repair (NER) > global genome nucleotide excision repair (GG-NER) > multifunctional centrin (CEN1/2)

Organism: Lonicera japonica
Source: MapMan bin assignment (PLAZA 5.0)

Genes assigned to this bin (1):
- Lj4A148G20

Identifier: 14.6.1.1
Parent bin: DNA damage response > nucleotide excision repair (NER) > global genome nucleotide excision repair (GG-NER)
